Chorismate biosynthesis in Spirosoma terrae

Class: Metabolic intermediate biosynthesis. Proteins placed by automatic annotation (unreviewed entries).

Sub-pathway: chorismate from D-erythrose 4-phosphate and phosphoenolpyruvate
Step 3 of 7: 3-dehydroquinate dehydratase (EC 4.2.1.10). Genes: aroQ (GK108_14595, A0A6L9LC98)
  3-dehydroquinate = 3-dehydroshikimate + H2O [RHEA:21096]
Step 5 of 7: shikimate kinase (EC 2.7.1.71). Genes: aroK (GK108_14465, A0A6L9L9N7)
  shikimate + ATP = 3-phosphoshikimate + ADP + H(+) [RHEA:13121]
Step 6 of 7: 3-phosphoshikimate 1-carboxyvinyltransferase (EC 2.5.1.19). Genes: aroA (GK108_29365, A0A6L9LEV1)
  3-phosphoshikimate + phosphoenolpyruvate = 5-O-(1-carboxyvinyl)-3-phosphoshikimate + phosphate [RHEA:21256]
Step 7 of 7: chorismate synthase (EC 4.2.3.5). Genes: aroC (GK108_02670, A0A6L9L2Q5)
  5-O-(1-carboxyvinyl)-3-phosphoshikimate = chorismate + phosphate [RHEA:21020]
